LPS lipid A biosynthesis in Secundilactobacillus folii

Class: Bacterial outer membrane biogenesis. Proteins placed by automatic annotation (unreviewed entries).

Member: glucosamine-1-phosphate N-acetyltransferase (EC 2.3.1.157); UDP-N-acetylglucosamine diphosphorylase (EC 2.7.7.23). Genes: glmU (GM612_10000, A0A7X2XXK6)
  alpha-D-glucosamine 1-phosphate + acetyl-CoA = N-acetyl-alpha-D-glucosamine 1-phosphate + CoA + H(+) [RHEA:13725]
  N-acetyl-alpha-D-glucosamine 1-phosphate + UTP + H(+) = UDP-N-acetyl-alpha-D-glucosamine + diphosphate [RHEA:13509]
